MapMan bin: Coenzyme metabolism > chlorophyll metabolism > chlorophyll biosynthesis > divinyl chlorophyllide-a 8-vinyl-reductase (DVR)
Species: Panicum hallii
Database: MapMan bin assignment (PLAZA 5.0)
Identifier: 7.13.1.7
Parent bin: Coenzyme metabolism > chlorophyll metabolism > chlorophyll biosynthesis

Genes assigned to this bin (1):
- Pahal.9G465700
